One subsystem of EMBL GEMs Blattabacterium cuenoti BPAA, a genome-scale metabolic model of Blattabacterium cuenoti BPAA: 13 reactions and 13 genes.
The model file names no subsystems; reactions are grouped by the subsystem or pathway that their identifiers have in BiGG, VMH, KEGG or MetaCyc, so a group may be only a fragment of its pathway.

1. Enolase, EC 4.2.1.11
   D-Glycerate 2-phosphate <=> H2O + Phosphoenolpyruvate  (cytosol)
   Genes: WP_015429971.1

2. Pyruvate kinase, EC 2.7.1.40
   ADP + H+ + Phosphoenolpyruvate => ATP + Pyruvate  (cytosol)
   Genes: WP_015430140.1

3. Pyruvate dehydrogenase, EC 2.3.1.12
   CoA + NAD+ + Pyruvate => Acetyl-CoA + CO2 + NADH  (cytosol)
   Genes: WP_015429813.1 and WP_015430077.1 and WP_015430123.1 and WP_015430124.1

4. Glycine-cleavage complex, EC 1.8.1.4
   NAD+ + Dihydrolipolprotein => H+ + NADH + Lipoylprotein  (cytosol)
   Genes: WP_015430077.1

5. PEPCK re, EC 4.1.1.32
   GTP + Oxaloacetate => CO2 + GDP + Phosphoenolpyruvate  (cytosol)
   Genes: WP_015430142.1

6. Glucose-6-phosphate isomerase, EC 5.3.1.9
   D-Glucose 6-phosphate <=> D-Fructose 6-phosphate  (cytosol)

7. Phosphofructokinase, EC 2.7.1.11
   ATP + D-Fructose 6-phosphate => ADP + D-Fructose 1,6-bisphosphate + H+  (cytosol)

8. Fructose-bisphosphate aldolase, EC 4.1.2.13
   D-Fructose 1,6-bisphosphate <=> Dihydroxyacetone phosphate + Glyceraldehyde 3-phosphate  (cytosol)
   Genes: WP_015429783.1

9. Triose-phosphate isomerase, EC 5.3.1.1
   Dihydroxyacetone phosphate <=> Glyceraldehyde 3-phosphate  (cytosol)
   Genes: WP_015430118.1 or WP_081604576.1

10. Glyceraldehyde-3-phosphate dehydrogenase, EC 1.2.1.59
   Glyceraldehyde 3-phosphate + NAD+ + Phosphate <=> 3-Phospho-D-glyceroyl phosphate + H+ + NADH  (cytosol)
   Genes: WP_015430175.1

11. Phosphoglycerate kinase, EC 2.7.2.3
   3-Phospho-D-glycerate + ATP <=> 3-Phospho-D-glyceroyl phosphate + ADP  (cytosol)
   Genes: WP_081604576.1

12. Fructose-bisphosphatase, EC 3.1.3.11
   D-Fructose 1,6-bisphosphate + H2O => D-Fructose 6-phosphate + Phosphate  (cytosol)
   Genes: WP_041178693.1

13. Phosphoglycerate mutase, EC 5.4.2.12
   D-Glycerate 2-phosphate <=> 3-Phospho-D-glycerate  (cytosol)
   Genes: WP_015430003.1

Genes: WP_015429971.1, WP_015429783.1, WP_041178693.1, WP_015430175.1, WP_015430077.1, WP_015429813.1, WP_015430123.1, WP_015430124.1, WP_015430142.1, WP_081604576.1, WP_015430003.1, WP_015430140.1, WP_015430118.1

Subsystem: Glycolysis / Gluconeogenesis